Propanoyl-CoA degradation in Pararhizobium mangrovi

Class: Metabolic intermediate metabolism. Proteins placed by automatic annotation (unreviewed entries).

Sub-pathway: succinyl-CoA from propanoyl-CoA
Step 1 of 3: propionyl-CoA carboxylase (EC 6.4.1.3). Genes: FJU11_07915 (A0A506U8N0)
  propanoyl-CoA + hydrogencarbonate + ATP = (S)-methylmalonyl-CoA + ADP + phosphate + H(+) [RHEA:23720]
